Organism: Eoetvoesiella caeni. Proteins placed by automatic annotation (unreviewed entries).

Sub-pathway: L-serine from 3-phospho-D-glycerate
Step 1 of 3: phosphoglycerate dehydrogenase (EC 1.1.1.95); 2-oxoglutarate reductase (EC 1.1.1.399). Genes: DFR37_105300 (A0A366HB67)
  (2R)-3-phosphoglycerate + NAD(+) = 3-phosphooxypyruvate + NADH + H(+) [RHEA:12641]
  (R)-2-hydroxyglutarate + NAD(+) = 2-oxoglutarate + NADH + H(+) [RHEA:49612]
Step 2 of 3: phosphoserine transaminase (EC 2.6.1.52). Genes: serC (DFR37_101384, A0A366HLD4)
  O-phospho-L-serine + 2-oxoglutarate = 3-phosphooxypyruvate + L-glutamate [RHEA:14329]
  4-(phosphooxy)-L-threonine + 2-oxoglutarate = (R)-3-hydroxy-2-oxo-4-phosphooxybutanoate + L-glutamate [RHEA:16573]
Step 3 of 3: phosphoserine phosphatase (EC 3.1.3.3). Genes: DFR37_101642 (A0A366HKQ3)
  O-phospho-D-serine + H2O = D-serine + phosphate [RHEA:24873]
  O-phospho-L-serine + H2O = L-serine + phosphate [RHEA:21208]

Pathway: L-serine biosynthesis (amino-acid biosynthesis) in Eoetvoesiella caeni.
